EMBL GEMs Pontibacter chinhatensis LP51: Lipopolysaccharide Biosynthesis / Recycling
Organism: Pontibacter chinhatensis LP51
50 reactions and 26 genes.
The model file names no subsystems; reactions are grouped by the subsystem or pathway that their identifiers have in BiGG, VMH, KEGG or MetaCyc, so a group may be only a fragment of its pathway.

reaction | equation | compartment | EC | gene rule | PMID
3-deoxy -D-manno-octulosonic -acid 8-phosphate synthase | D-Arabinose 5-phosphate + H2O + Phosphoenolpyruvate → 3-Deoxy-D-manno-octulosonate 8-phosphate + Phosphate | cytosol | 2.5.1.55 | WP_092098556.1 | -
3-deoxy-manno-octulosonate-8-phosphatase | H2O + 3-Deoxy-D-manno-octulosonate 8-phosphate → 3-Deoxy-D-manno-2-octulosonate + Phosphate | cytosol | 3.1.3.45 | WP_092102728.1 | -
3-deoxy-manno-octulosonate cytidylyltransferase | CTP + 3-Deoxy-D-manno-2-octulosonate → CMP-3-deoxy-D-manno-octulosonate + Diphosphate | cytosol | 2.7.7.38 | WP_092105537.1 | -
3-deoxy-D-manno-octulosonic acid transferase | CMP-3-deoxy-D-manno-octulosonate + 2,3,2'3'-Tetrakis(beta-hydroxymyristoyl)-D-glucosaminyl-1,6-beta-D-glucosamine 1,4'-bisphosphate → CMP + H+ + KDO-lipid IV(A) | cytosol | 2.4.99.12 | WP_092105605.1 | -
3-deoxy-D-manno-octulosonic acid transferase | CMP-3-deoxy-D-manno-octulosonate + KDO-lipid IV(A) → CMP + H+ + KDO(2)-lipid IV(A) | cytosol | 2.4.99.13 | WP_092105605.1 | -
Endotoxin Synthesis (lauroyl transferase) | Dodecanoyl-ACP (n-C12:0ACP) + KDO(2)-lipid IV(A) → Acyl carrier protein + KDO(2)-lipid IV(A) with laurate | cytosol | 2.3.1.241 | WP_092105767.1 | -
UDP-N-acetylglucosamine acyltransferase | (R)-3-Hydroxytetradecanoyl-[acyl-carrier protein] + UDP-N-acetyl-D-glucosamine ⇌ Acyl carrier protein + UDP-3-O-(3-hydroxytetradecanoyl)-N-acetylglucosamine | cytosol | 2.3.1.129 | WP_092099675.1 or (WP_018477241.1 and WP_092099675.1) | -
UDP-2-N-acetylglucose-2,3-diamine acyltransferase | (R)-3-Hydroxytetradecanoyl-[acyl-carrier protein] + UDP-2-N-acetylglucose-2,3-diamine ⇌ Acyl carrier protein + H+ + UDP-3-N-(3-hydroxytetradecanoyl)-2-N-acetylglucosediamine | cytosol | - | WP_092099675.1 | -
UDP-3-N-2-N-acetylglucosediamine deacetylase | H2O + UDP-3-N-(3-hydroxytetradecanoyl)-2-N-acetylglucosediamine → Acetate + UDP-3-N-(3-hydroxytetradecanoyl)-glucose-2,3-diamine | cytosol | - | - | -
UDP-3-N-(3-hydroxymyristoyl)glucosediamine 2-N-acyltransferase | (R)-3-Hydroxytetradecanoyl-[acyl-carrier protein] + UDP-3-N-(3-hydroxytetradecanoyl)-glucose-2,3-diamine → Acyl carrier protein + H+ + UDP-2,3-bis(3-hydroxytetradecanoyl)glucosediamine | cytosol | - | WP_092099673.1 | -
Lipid A disaccaride synthase (glucosediaminyl) | 2,3-Bis(3-hydroxytetradecanoyl)-beta-D-glucosediamine 1-phosphate + UDP-2,3-bis(3-hydroxytetradecanoyl)glucosediamine → H+ + UDP + Lipid A Disaccharide (glucosediaminyl) | cytosol | - | WP_092104620.1 | -
Tetraacyldisaccharide 4'kinase (glucosediaminyl) | ATP + Lipid A Disaccharide (glucosediaminyl) → ADP + H+ + 2,3,2'3'-Tetrakis(beta-hydroxymyristoyl)-D-glucosaminyl-1,6-beta-D-glucosediaminyl 1,4'-bisphosphate | cytosol | - | - | -
3-deoxy-D-manno-octulosonic acid transferase (glucosediaminyl) | CMP-3-deoxy-D-manno-octulosonate + 2,3,2'3'-Tetrakis(beta-hydroxymyristoyl)-D-glucosaminyl-1,6-beta-D-glucosediaminyl 1,4'-bisphosphate → CMP + H+ + KDO-lipid IV(A) (glucosediaminyl) | cytosol | - | - | -
3-deoxy-D-manno-octulosonic acid transferase (glucosediaminyl) | CMP-3-deoxy-D-manno-octulosonate + KDO-lipid IV(A) (glucosediaminyl) → CMP + H+ + KDO(2)-lipid IV(A) (glucosediaminyl) | cytosol | - | - | -
Endotoxin Synthesis (lauroyl transferase) (glucosediaminyl) | Dodecanoyl-ACP (n-C12:0ACP) + KDO(2)-lipid IV(A) (glucosediaminyl) → Acyl carrier protein + KDO(2)-lipid IV(A) with laurate (glucosediaminyl) | cytosol | - | - | -
Endotoxin Synthesis (myristoyl transferase) (glucosediaminyl) | Myristoyl-ACP (n-C14:0ACP) + KDO(2)-lipid IV(A) with laurate (glucosediaminyl) → Acyl carrier protein + KDO(2)-lipid (A) (glucosediaminyl) | cytosol | - | - | -
Heptosyltransferase I (LPS core synthesis) (glucosediaminyl) | ADP-L-glycero-D-manno-heptose + KDO(2)-lipid (A) (glucosediaminyl) → ADP + H+ + Heptosyl-kdo2-lipidA (glucosediaminyl) | cytosol | - | WP_092101780.1 | -
Heptosyltransferase II (LPS core synthesis) (glucosediaminyl) | ADP-L-glycero-D-manno-heptose + Heptosyl-kdo2-lipidA (glucosediaminyl) → ADP + H+ + Heptosyl-heptosyl-kdo2-lipidA (glucosediaminyl) | cytosol | - | WP_092101751.1 | -
Glucosyltransferase (LPS core synthesis) (glucosediamine) (glucosyl-(1->4Hep1)-heptosyl-(1->3)-heptosyl-(1->5)-kdo2-lipidA) | UDPglucose + Heptosyl-heptosyl-kdo2-lipidA (glucosediaminyl) → H+ + UDP + Glucosyl-heptosyl-heptosyl-kdo2-lipidA (glucosediamine) | cytosol | - | WP_092102423.1 | -
Heptosyltransferase (LPS core synthesis) (glucosediamine) (heptosyl-(1->3Hep2)-glucosyl-(1->4Hep1)-heptosyl-(1->3)-heptosyl-(1->5)-kdo2-lipidA) | ADP-L-glycero-D-manno-heptose + Glucosyl-heptosyl-heptosyl-kdo2-lipidA (glucosediamine) → ADP + H+ + Heptosyl-glucosyl-heptosyl-heptosyl-kdo2-lipidA (glucosediamine) | cytosol | - | - | -
Geobacter metallireucens modelified lipid A transport via ABC system (periplasm) | ATP [cytosol] + H2O [cytosol] + Heptosyl-glucosyl-heptosyl-heptosyl-kdo2-lipidA (glucosediamine) [cytosol] → ADP [cytosol] + H+ [cytosol] + Phosphate [cytosol] + Heptosyl-glucosyl-heptosyl-heptosyl-kdo2-lipidA (glucosediamine) [periplasm] | several | - | WP_092105319.1 | -
4-amino-4-deoxy-L-arabinotransferase (LPS lipid A modification, periplasmic face of membrane)) | Undecaprenyl phosphate-4-amino-4-deoxy-L-arabinose + Heptosyl-glucosyl-heptosyl-heptosyl-kdo2-lipidA (glucosediamine) → Undecaprenyl phosphate + 4-Amino-4-deoxy-L-arabinose modified core oligosaccharide lipid A (G. metallireducens, variant 2) | periplasm | - | WP_092099717.1 | -
G. metallireducens core lipid A transport via ABC system (periplasm to extracellular) | ATP [cytosol] + H2O [cytosol] + 4-Amino-4-deoxy-L-arabinose modified core oligosaccharide lipid A (G. metallireducens, variant 2) [periplasm] → ADP [cytosol] + H+ [cytosol] + Phosphate [cytosol] + 4-Amino-4-deoxy-L-arabinose modified core oligosaccharide lipid A (G. metallireducens, variant 2) [extracellular space] | several | - | - | -
Undecaprenyl phosphate transport (cytoplasm to periplasm) | Undecaprenyl phosphate [periplasm] → Undecaprenyl phosphate [cytosol] | several | - | - | -
UDP-N-2,N-3-di-(3-hydroxyacyl)glucosediamine pyrophosphatase | H2O + UDP-2,3-bis(3-hydroxytetradecanoyl)glucosediamine → 2 H+ + UMP + 2,3-Bis(3-hydroxytetradecanoyl)-beta-D-glucosediamine 1-phosphate | cytosol | - | WP_092101988.1 | -
UDP-3-O-acetylglucosamine deacetylase | H2O + UDP-3-O-(3-hydroxytetradecanoyl)-N-acetylglucosamine → Acetate + UDP-3-O-(3-hydroxytetradecanoyl)-D-glucosamine | cytosol | 3.5.1.108 | WP_092099674.1 | -
UDP-3-O-(3-hydroxymyristoyl)glucosamine acyltransferase | (R)-3-Hydroxytetradecanoyl-[acyl-carrier protein] + UDP-3-O-(3-hydroxytetradecanoyl)-D-glucosamine → Acyl carrier protein + H+ + UDP-2,3-bis(3-hydroxytetradecanoyl)glucosamine | cytosol | 2.3.1.191 | WP_092099673.1 | -
Lipid A disaccaride synthase | 2,3-Bis(3-hydroxytetradecanoyl)-beta-D-glucosaminyl 1-phosphate + UDP-2,3-bis(3-hydroxytetradecanoyl)glucosamine → H+ + Lipid A Disaccharide + UDP | cytosol | 2.4.1.182 | WP_092104620.1 | -
Tetraacyldisaccharide 4'kinase | ATP + Lipid A Disaccharide → ADP + H+ + 2,3,2'3'-Tetrakis(beta-hydroxymyristoyl)-D-glucosaminyl-1,6-beta-D-glucosamine 1,4'-bisphosphate | cytosol | 2.7.1.130 | WP_092097937.1 | -
UDP-sugar hydrolase | H2O + UDP-2,3-bis(3-hydroxytetradecanoyl)glucosamine → 2 H+ + 2,3-Bis(3-hydroxytetradecanoyl)-beta-D-glucosaminyl 1-phosphate + UMP | cytosol | 3.6.1.54 | WP_092101988.1 | -
Endotoxin Synthesis (myristoyl transferase) | KDO(2)-lipid IV(A) with laurate + Myristoyl-ACP (n-C14:0ACP) → Acyl carrier protein + KDO(2)-lipid (A) | cytosol | 2.3.1.243 | - | -
Heptosyltransferase I (LPS core synthesis) | ADP-L-glycero-D-manno-heptose + KDO(2)-lipid (A) → ADP + H+ + Heptosyl-kdo2-lipidA | cytosol | 2.4 | WP_092101780.1 | -
Heptosyltransferase II (LPS core synthesis) | ADP-L-glycero-D-manno-heptose + Heptosyl-kdo2-lipidA → ADP + H+ + Heptosyl-heptosyl-kdo2-lipidA | cytosol | 2 | WP_092101751.1 | -
Glucosyltransferase (LPS core synthesis) (glucosyl-(1->4Hep1)-heptosyl-(1->3)-heptosyl-(1->5)-kdo2-lipidA) | Heptosyl-heptosyl-kdo2-lipidA + UDPglucose → H+ + UDP + Glucosyl-heptosyl-heptosyl-kdo2-lipidA | cytosol | - | WP_092102423.1 | -
Heptosyltransferase (LPS core synthesis) (heptosyl-(1->3Hep2)-glucosyl-(1->4Hep1)-heptosyl-(1->3)-heptosyl-(1->5)-kdo2-lipidA) | ADP-L-glycero-D-manno-heptose + Glucosyl-heptosyl-heptosyl-kdo2-lipidA → ADP + H+ + Heptosyl-glucosyl-heptosyl-heptosyl-kdo2-lipidA | cytosol | - | - | -
Geobacter metallireucens modelified lipid A transport via ABC system (periplasm) | ATP [cytosol] + H2O [cytosol] + Heptosyl-glucosyl-heptosyl-heptosyl-kdo2-lipidA [cytosol] → ADP [cytosol] + H+ [cytosol] + Phosphate [cytosol] + Heptosyl-glucosyl-heptosyl-heptosyl-kdo2-lipidA [periplasm] | several | - | WP_092105319.1 | -
4-amino-4-deoxy-L-arabinotransferase (LPS lipid A modification, periplasmic face of membrane)) | Undecaprenyl phosphate-4-amino-4-deoxy-L-arabinose + Heptosyl-glucosyl-heptosyl-heptosyl-kdo2-lipidA → Undecaprenyl phosphate + 4-Amino-4-deoxy-L-arabinose modified core oligosaccharide lipid A (G. metallireducens, variant 1) | periplasm | - | WP_092099717.1 | -
G. metallireducens core lipid A transport via ABC system (periplasm to extracellular) | ATP [cytosol] + H2O [cytosol] + 4-Amino-4-deoxy-L-arabinose modified core oligosaccharide lipid A (G. metallireducens, variant 1) [periplasm] → ADP [cytosol] + H+ [cytosol] + Phosphate [cytosol] + 4-Amino-4-deoxy-L-arabinose modified core oligosaccharide lipid A (G. metallireducens, variant 1) [extracellular space] | several | - | - | -
Lipid A transport via ABC system (periplasm) | ATP [cytosol] + H2O [cytosol] + KDO(2)-lipid (A) [cytosol] → ADP [cytosol] + H+ [cytosol] + Phosphate [cytosol] + KDO(2)-lipid (A) [periplasm] | several | - | WP_092105319.1 | -
Lipid A transport via ABC system (periplasm to extracellular) | ATP [cytosol] + H2O [cytosol] + KDO(2)-lipid (A) [periplasm] → ADP [cytosol] + H+ [cytosol] + Phosphate [cytosol] + KDO(2)-lipid (A) [extracellular space] | several | - | - | -
Sedoheptulose 7-phosphate isomerase | Sedoheptulose 7-phosphate → D-Glycero-D-manno-heptose 7-phosphate | cytosol | 5.3.1.28 | WP_092105323.1 | -
D-glycero-D-manno-heptose 7-phosphate kinase | ATP + D-Glycero-D-manno-heptose 7-phosphate → ADP + D-Glycero-D-manno-heptose 1,7-bisphosphate + H+ | cytosol | - | WP_092104711.1 | -
D-glycero-D-manno-heptose 1,7-bisphosphate phosphatase | D-Glycero-D-manno-heptose 1,7-bisphosphate + H2O → D-Glycero-D-manno-heptose 1-phosphate + Phosphate | cytosol | - | WP_092104385.1 | -
D-glycero-D-manno-hepose 1-phosphate adenyltransferase | ATP + D-Glycero-D-manno-heptose 1-phosphate + H+ → ADP-D-glycero-D-manno-heptose + Diphosphate | cytosol | 2.7.7.70 | WP_092104711.1 | -
ADP-D-glycero-D-manno-heptose epimerase | ADP-D-glycero-D-manno-heptose → ADP-L-glycero-D-manno-heptose | cytosol | 5.1.3.20 | WP_092099593.1 or WP_092104624.1 | -
UDP-N-acetylglucosamine 3-dehydrogenase, NAD-dependent | Nicotinamide adenine dinucleotide + UDP-N-acetyl-D-glucosamine ⇌ H+ + Nicotinamide adenine dinucleotide - reduced + UDP-2-acetamido-2-deoxy-alpha-D-ribo-hexopyranos-3-ulose | cytosol | - | WP_092099789.1 | -
UDP-2-acetamido-2-deoxy-alpha-D-ribo-hexopyranos-3-ulose 3-aminotransferase | L-Glutamate + UDP-2-acetamido-2-deoxy-alpha-D-ribo-hexopyranos-3-ulose ⇌ 2-Oxoglutarate + UDP-2-N-acetylglucose-2,3-diamine | cytosol | - | WP_092103813.1 | -
UDP-4''-ketopentose:UDP-4-amino-4-deoxy-L-arabinose aminotransferase | L-Glutamate + UDP-4-keto-pyranose ⇌ 2-Oxoglutarate + Uridine 5''-diphospho-{beta}-4-deoxy-4-amino-L-arabinose | cytosol | 2.6.1.87 | WP_092103539.1 or WP_092105170.1 | -
UDP-glucuronate C-4'' decarboxylase | Nicotinamide adenine dinucleotide + UDP-D-glucuronate → CO2 + Nicotinamide adenine dinucleotide - reduced + UDP-4-keto-pyranose | cytosol | 1.1.1.305 | - | -
Transport (cytoplasm to periplasm) | Undecaprenyl phosphate-4-amino-4-deoxy-L-arabinose [cytosol] → Undecaprenyl phosphate-4-amino-4-deoxy-L-arabinose [periplasm] | several | - | - | -